GMP biosynthesis in Enterococcus faecium DO

Class: Purine metabolism. Proteins placed by automatic annotation (unreviewed entries).

Sub-pathway: GMP from XMP (L-Gln route)
Step 1 of 1: GMP synthase (glutamine-hydrolyzing) (EC 6.3.5.2). Genes: guaA (HMPREF0351_10034, Q3XZ01), guaA2 (HMPREF0351_12986, Q3XZ11)
  XMP + L-glutamine + ATP + H2O = GMP + L-glutamate + AMP + diphosphate + 2 H(+) [RHEA:11680]
